beta-Alanine metabolism - Paludisphaera borealis
KEGG pathway pbor00410
Organism: Paludisphaera borealis (Prokaryotes > Bacteria > Planctomycetota > Paludisphaera)
Derived from the reference map by orthology, which does not show that the pathway is active here.
Class: Metabolism > Metabolism of other amino acids

Reactions:
* Propenoyl-CoA <=> 3-Hydroxypropionyl-CoA. 3-Hydroxypropionyl-CoA <=> Propenoyl-CoA + H2O (R03045, EC 4.2.1.17). Catalysed by 3-hydroxyacyl-CoA dehydrogenase / enoyl-CoA hydratase / 3-hydroxybutyryl-CoA epimerase / enoyl-CoA isomerase: fadB (BSF38_01979).
* 3-Oxopropanoate => Acetyl-CoA. 3-Oxopropanoate + CoA + NAD+ <=> Acetyl-CoA + CO2 + NADH + H+ (R00705, EC 1.2.1.18, 1.2.1.27). Catalysed by malonate-semialdehyde dehydrogenase (acetylating) / methylmalonate-semialdehyde dehydrogenase: iolA (BSF38_03991).
* 3-Oxopropanoate => Acetyl-CoA. 3-Oxopropanoate + CoA + NADP+ <=> Acetyl-CoA + CO2 + NADPH + H+ (R00706, EC 1.2.1.18). Catalysed by malonate-semialdehyde dehydrogenase (acetylating) / methylmalonate-semialdehyde dehydrogenase: iolA.
* beta-Alanine <=> 3-Oxopropanoate. beta-Alanine + 2-Oxoglutarate <=> 3-Oxopropanoate + L-Glutamate (R00908, EC 2.6.1.19). Catalysed by 4-aminobutyrate aminotransferase: argD_1 (BSF38_01750).
* beta-Alanine => Pantothenate. ATP + (R)-Pantoate + beta-Alanine <=> AMP + Diphosphate + Pantothenate (R02473, EC 6.3.2.1). Catalysed by pantoate--beta-alanine ligase: panC (BSF38_03704).
* L-Aspartate => beta-Alanine. L-Aspartate <=> beta-Alanine + CO2 (R00489, EC 4.1.1.11). Catalysed by aspartate 1-decarboxylase: panD (BSF38_03705).
* 3-Ureidopropionate <=> beta-Alanine. 3-Ureidopropionate + H2O <=> beta-Alanine + CO2 + Ammonia (R00905, EC 3.5.1.6). Catalysed by beta-ureidopropionase: BSF38_00572.
* 3-Aminopropanal => beta-Alanine. 3-Aminopropanal + NAD+ + H2O <=> beta-Alanine + NADH + H+ (R00904, EC 1.2.1.3). Catalysed by aldehyde dehydrogenase (NAD+): styD (BSF38_00050).
* 4-Aminobutyraldehyde => 4-Aminobutanoate. 4-Aminobutyraldehyde + NAD+ + H2O <=> 4-Aminobutanoate + NADH + H+ (R02549, EC 1.2.1.3). Catalysed by aldehyde dehydrogenase (NAD+): styD.
* 1,3-Diaminopropane => 3-Aminopropanal. 1,3-Diaminopropane + Oxygen + H2O <=> 3-Aminopropanal + Ammonia + Hydrogen peroxide (R03139, EC 1.4.3.21). Catalysed by primary-amine oxidase: maoII_2 (BSF38_05460), maoII_1 (BSF38_03571).
